MapMan bin: Vesicle trafficking > Golgi-ER retrograde trafficking > vesicle tethering > DSL1 tethering complex > component MIP2
Species: Gossypium hirsutum
Database: MapMan bin assignment (PLAZA 5.0)
Identifier: 22.2.3.2.3
Parent bin: Vesicle trafficking > Golgi-ER retrograde trafficking > vesicle tethering > DSL1 tethering complex

Genes assigned to this bin (4):
- Gohir.A09G185800
- Gohir.A12G247800
- Gohir.D09G180800
- Gohir.D12G248500
